Pttg1
Organism: Mus musculus (translated from human by orthology)
Identifier: Q9CQJ7
Protein name: Securin

Regulation collected from pathway and interaction resources:
Cdc20 (Cell division cycle protein 20 homolog) activates (majority of sources) or inhibits Pttg1 [ACSN, HINT, HPRD, Wang; PMID 10477750, 11402067, 11535616, 12640463, 15024386, 15279786, 15592459, 17303408, 17376779, 17498870, 17660363, 18022367, 18590585, 19154723, 19182530, 19503101, 7575488, 8824189, 9790499, 11553328, 16455800, 17360335, 19117984, 20080579, 22193957, 23007648, 23091007, 24781523, 24930963, 25161877, 25383541, 25669885, 25859049, 26387737, 26912231, 27114510, 27509861, 27522463, 27939943, 29517484, 31455778, 32076268, 32152539, 32307883, 35440621, 35952650]
Anapc11 (Anaphase-promoting complex subunit 11) activates (majority of sources) or inhibits Pttg1 [ACSN, HINT, Wang; PMID 10477750, 11402067, 11535616, 12640463, 15024386, 15279786, 15592459, 17303408, 17376779, 17498870, 17660363, 18022367, 18590585, 19154723, 19182530, 19503101, 7575488, 8824189, 9790499, 10922056, 11739784, 12956947, 19475398, 20080579]
Anapc1 (Anaphase-promoting complex subunit 1) activates (majority of sources) or inhibits Pttg1 [ACSN, HINT, HPRD-phos, Wang; PMID 10477750, 11402067, 11535616, 12640463, 15024386, 15279786, 15592459, 17303408, 17376779, 17498870, 17660363, 18022367, 18590585, 19154723, 19182530, 19503101, 7575488, 8824189, 9790499, 20080579, 22193957, 35440621, 11179223]
Anapc2 (Anaphase-promoting complex subunit 2) activates (majority of sources) or inhibits Pttg1 [ACSN, HINT, Wang; PMID 10477750, 11402067, 11535616, 12640463, 15024386, 15279786, 15592459, 17303408, 17376779, 17498870, 17660363, 18022367, 18590585, 19154723, 19182530, 19503101, 7575488, 8824189, 9790499, 12956947, 20080579, 22193957, 27114510]
Cdc27 (Cell division cycle protein 27 homolog) activates (majority of sources) or inhibits Pttg1 [ACSN, HINT, Wang; PMID 10477750, 11402067, 11535616, 12640463, 15024386, 15279786, 15592459, 17303408, 17376779, 17498870, 17660363, 18022367, 18590585, 19154723, 19182530, 19503101, 7575488, 8824189, 9790499, 16921029, 21186364, 27114510, 35440621]
Anapc4 (Anaphase-promoting complex subunit 4) activates (majority of sources) or inhibits Pttg1 [ACSN, HINT, Wang; PMID 10477750, 11402067, 11535616, 12640463, 15024386, 15279786, 15592459, 17303408, 17376779, 17498870, 17660363, 18022367, 18590585, 19154723, 19182530, 19503101, 7575488, 8824189, 9790499, 20080579, 22193957, 25859049]
Anapc5 (Anaphase-promoting complex subunit 5) activates (majority of sources) or inhibits Pttg1 [ACSN, HINT, Wang; PMID 10477750, 11402067, 11535616, 12640463, 15024386, 15279786, 15592459, 17303408, 17376779, 17498870, 17660363, 18022367, 18590585, 19154723, 19182530, 19503101, 7575488, 8824189, 9790499, 20080579, 22193957]
Cdc16 (Cell division cycle protein 16 homolog) activates (majority of sources) or inhibits Pttg1 [ACSN, HINT, Wang; PMID 10477750, 11402067, 11535616, 12640463, 15024386, 15279786, 15592459, 17303408, 17376779, 17498870, 17660363, 18022367, 18590585, 19154723, 19182530, 19503101, 7575488, 8824189, 9790499, 20080579, 22193957]
Cdc23 activates (majority of sources) or inhibits Pttg1 [ACSN, HINT, Wang; PMID 10477750, 11402067, 11535616, 12640463, 15024386, 15279786, 15592459, 17303408, 17376779, 17498870, 17660363, 18022367, 18590585, 19154723, 19182530, 19503101, 7575488, 8824189, 9790499, 20080579, 22193957]
Cdk1 (Cyclin-dependent kinase 1) activates Pttg1 [ACSN, HPRD, HPRD-phos, PhosphoPoint, PhosphoSite, REACH, SIGNOR, Sparser, dbPTM, iPTMnet, phosphoELM; PMID 12124778, 15279786, 15917306, 17303408, 17660363, 18590585, 19652693, 7575488, 9892021, 10656688, 18669648, 18767875, 19651622, 19664995, 20058876, 20068230, 20068231, 15302935, 16964243, 21937724]
Anapc10 (Anaphase-promoting complex subunit 10) activates (majority of sources) or inhibits Pttg1 [ACSN, Wang; PMID 10477750, 11402067, 11535616, 12640463, 15024386, 15279786, 15592459, 17303408, 17376779, 17498870, 17660363, 18022367, 18590585, 19154723, 19182530, 19503101, 7575488, 8824189, 9790499]
Anapc7 (Anaphase-promoting complex subunit 7) activates (majority of sources) or inhibits Pttg1 [ACSN, Wang; PMID 10477750, 11402067, 11535616, 12640463, 15024386, 15279786, 15592459, 17303408, 17376779, 17498870, 17660363, 18022367, 18590585, 19154723, 19182530, 19503101, 7575488, 8824189, 9790499]
Cdc26 (Anaphase-promoting complex subunit CDC26) activates (majority of sources) or inhibits Pttg1 [ACSN, Wang; PMID 10477750, 11402067, 11535616, 12640463, 15024386, 15279786, 15592459, 17303408, 17376779, 17498870, 17660363, 18022367, 18590585, 19154723, 19182530, 19503101, 7575488, 8824189, 9790499]
Ppp2ca (Serine/threonine-protein phosphatase 2A catalytic subunit alpha isoform) activates Pttg1 [ACSN, SIGNOR; PMID 10921877, 12370081, 16705156, 16885030, 16916641, 19890961, 21159657, 21376459, 24781523]
Ppp2r2d (Serine/threonine-protein phosphatase 2A 55 kDa regulatory subunit B delta isoform) acts on Pttg1 [ACSN, Lit-BM-17; PMID 10921877, 12370081, 16705156, 16885030, 16916641, 19890961, 21159657, 21376459]
Gsk3b (Glycogen synthase kinase-3 beta) inhibits Pttg1 [NetworKIN, PhosphoSite, SIGNOR; PMID 17570479, 21757741]
Camk2a (Calcium/calmodulin-dependent protein kinase type II subunit alpha) inhibits Pttg1 [PhosphoSite, SIGNOR; PMID 24781523]
Chek1 (Serine/threonine-protein kinase Chk1) activates Pttg1 [SPIKE; PMID 16647857]
Chek2 (Serine/threonine-protein kinase Chk2) activates Pttg1 [SPIKE; PMID 16647857]
E2f1 (Transcription factor E2F1) activates Pttg1 [SPIKE; PMID 19837943]
Klf6 inhibits Pttg1 [SPIKE, Wang; PMID 20116377]
Mapk1 (Mitogen-activated protein kinase 1) activates Pttg1 [SIGNOR, iPTMnet; PMID 10906323]
Mapk3 (Mitogen-activated protein kinase 3) activates Pttg1 [SIGNOR, iPTMnet; PMID 10906323]
Ube4b (Ubiquitin conjugation factor E4 B) inhibits Pttg1 [SIGNOR; PMID 15611659]
Signalling regulators without a cited paper, each activates Pttg1: Acvr1b, Fas, Lypla1, Psmc3, Tgfbr1, Tnfrsf1a [KEGG]; Ep300, Hgf, Pou2f1 [Wang]
Signalling regulators without a cited paper, each inhibits Pttg1: Anapc13 [Wang]
Sp1 induces transcription of Pttg1 [ExTRI, FANTOM4, TFactS, TRRUST, DoRothEA confidence A; PMID 12403781, 14644503, 18339849]
Tp53 (Cellular tumor antigen p53) inhibits (majority of sources) or activates Pttg1 [ExTRI, NTNU.Curated, RegNetwork, TRED, TRRUST, DoRothEA confidence A; PMID 12355087, 12403781, 15016801]
Ctnnb1 (Catenin beta-1) induces transcription of Pttg1 [TFactS; PMID 15514942, 16705313]
Klf6 represses transcription of Pttg1 [ExTRI, TRRUST, DoRothEA confidence D; PMID 20116377, 23977008]
Ar (Androgen receptor) regulates transcription of Pttg1 [HTRIdb; PMID 20610535]
E2f1 (Transcription factor E2F1) induces transcription of Pttg1 [ExTRI, NTNU.Curated, Pavlidis2021, TFactS, DoRothEA confidence D; PMID 19837943]
Esr1 (Estrogen receptor) regulates transcription of Pttg1 [HTRIdb; PMID 18414489]
Foxl2 (Forkhead box protein L2) represses transcription of Pttg1 [ExTRI, NTNU.Curated; PMID 23051594]
Klf10 (Krueppel-like factor 10) represses transcription of Pttg1 [ExTRI, NTNU.Curated; PMID 22234868]
Nkx2-1 (Homeobox protein Nkx-2.1) induces transcription of Pttg1 [Pavlidis2021; PMID 22209758]
Pou2f1 induces transcription of Pttg1 [ExTRI, NTNU.Curated; PMID 18550719]
Runx2 (Runt-related transcription factor 2) induces transcription of Pttg1 [ExTRI, NTNU.Curated; PMID 15190888]
Tfdp1 (Transcription factor Dp-1) induces transcription of Pttg1 [ExTRI, NTNU.Curated; PMID 19837943]
Yy1 (Transcriptional repressor protein YY1) represses transcription of Pttg1 [Pavlidis2021; PMID 22209758]
Transcription factors without a cited paper, each induces transcription of Pttg1: Sp3 [TFactS]
Ubiquitination at Lys9 by Anapc1 [HPRD; PMID 11179223]
Phosphorylation at Ser162 by Cdk1 [HPRD, KEA, PhosphoSite, REACH, SIGNOR, Sparser, dbPTM, phosphoELM; PMID 10656688, 18669648, 18767875, 19651622, 19664995, 20058876, 20068230, 20068231, 15302935, 16964243, 21937724]; Mapk3 [PhosphoSite, SIGNOR; PMID 10906323]; Mapk1 [PhosphoSite, SIGNOR; PMID 10906323]
Phosphorylation at Ser184 by Gsk3b [PhosphoSite, SIGNOR; PMID 21757741]
Binding partners, no direction known: App [HINT, InnateDB; PMID 21244100, 21832049]; Fzr1 [HINT, LMPID; PMID 10922056, 12956947, 16413484, 18485873, 18722180, 20080579, 21700221, 23091007, 23707760, 23708001, 24930963, 25490258, 25825779, 27114510, 27259151, 29549242, 29973362, 32393902, 34942047, 35440621, 35634770, 11179223]; Pttg1ip [HPRD, Lit-BM-17; PMID 10781616]; Xrcc6 [HPRD, Lit-BM-17, SPIKE; PMID 11238996, 16713569]